L-methionine biosynthesis via salvage pathway in Aspergillus caelatus

Class: Amino-acid biosynthesis. Proteins placed by automatic annotation (unreviewed entries).

Sub-pathway: S-methyl-5-thio-alpha-D-ribose 1-phosphate from S-methyl-5'-thioadenosine (phosphorylase route)
Step 1 of 1: S-methyl-5'-thioadenosine phosphorylase (EC 2.4.2.28). Genes: BDV27DRAFT_119706 (A0A5N7ANU7)
  S-methyl-5'-thioadenosine + phosphate = 5-(methylsulfanyl)-alpha-D-ribose 1-phosphate + adenine [RHEA:11852]

Sub-pathway: L-methionine from S-methyl-5-thio-alpha-D-ribose 1-phosphate
Step 1 of 6: S-methyl-5-thioribose-1-phosphate isomerase (EC 5.3.1.23). Genes: MRI1 (BDV27DRAFT_156535, A0A5N7A9F2)
  5-(methylsulfanyl)-alpha-D-ribose 1-phosphate = 5-(methylsulfanyl)-D-ribulose 1-phosphate [RHEA:19989]
Step 2 of 6: methylthioribulose 1-phosphate dehydratase (EC 4.2.1.109). Genes: MDE1 (BDV27DRAFT_122671, A0A5N7AEA0)
  5-(methylsulfanyl)-D-ribulose 1-phosphate = 5-methylsulfanyl-2,3-dioxopentyl phosphate + H2O [RHEA:15549]
Step 5 of 6: acireductone dioxygenase (Ni(2+)-requiring) (EC 1.13.11.53); acireductone dioxygenase (Fe(2+)-requiring) (EC 1.13.11.54). Genes: ADI1 (BDV27DRAFT_139822, A0A5N6ZIG6)
  1,2-dihydroxy-5-(methylsulfanyl)pent-1-en-3-one + O2 = 3-(methylsulfanyl)propanoate + CO + formate + 2 H(+) [RHEA:14161]
  1,2-dihydroxy-5-(methylsulfanyl)pent-1-en-3-one + O2 = 4-methylsulfanyl-2-oxobutanoate + formate + 2 H(+) [RHEA:24504]
